Glyoxylate and dicarboxylate metabolism - Corynebacterium urogenitale
KEGG pathway cuo00630
Organism: Corynebacterium urogenitale (Prokaryotes > Bacteria > Actinomycetota > Corynebacterium)
Projected from a reference pathway through KEGG orthologs, so not all of it need apply to this organism.
Class: Metabolism > Carbohydrate metabolism

[Glyoxylate cycle (module M00012, complete in this genome)]
Step 1: Acetyl-CoA + Oxaloacetate <=> Citrate. Citrate + CoA <=> Acetyl-CoA + H2O + Oxaloacetate (R00351, EC 2.3.3.1, 2.3.3.5). Catalysed by citrate synthase: gltA2 (CUROG_02350); 2-methylcitrate synthase: prpC2 (CUROG_08200).
Step 2: Citrate <=> cis-Aconitate. Citrate <=> cis-Aconitate + H2O (R01325, EC 4.2.1.3). Catalysed by aconitate hydratase A / 2-methylisocitrate dehydratase: acn (CUROG_04930).
Step 3: cis-Aconitate <=> Isocitrate. Isocitrate <=> cis-Aconitate + H2O (R01900, EC 4.2.1.3). Catalysed by aconitate hydratase A / 2-methylisocitrate dehydratase: acn.
Step 4: Isocitrate => Glyoxylate. Isocitrate <=> Succinate + Glyoxylate (R00479, EC 4.1.3.1). Catalysed by isocitrate/methylisocitrate lyase: aceA (CUROG_09510).
Step 5: Acetyl-CoA + Glyoxylate <=> (S)-Malate. (S)-Malate + CoA <=> Acetyl-CoA + H2O + Glyoxylate (R00472, EC 2.3.3.9). Catalysed by malate synthase: glcB1 (CUROG_09485), glcB2 (CUROG_09505).
Step 6: (S)-Malate <=> Oxaloacetate. (S)-Malate + NAD+ <=> Oxaloacetate + NADH + H+ (R00342, EC 1.1.1.37). Catalysed by malate dehydrogenase: mdh (CUROG_02995).

[Further reactions]
  Acetyl-CoA => Acetoacetyl-CoA. 2 Acetyl-CoA <=> CoA + Acetoacetyl-CoA (R00238, EC 2.3.1.9). Catalysed by acetyl-CoA C-acetyltransferase: fadA (CUROG_01130), fadI (CUROG_04235), CUROG_07755.
  Propanoyl-CoA => (S)-Methylmalonyl-CoA. ATP + Propanoyl-CoA + HCO3- <=> ADP + Orthophosphate + (S)-Methylmalonyl-CoA (R01859, EC 6.4.1.3). Catalysed by acetyl-CoA/propionyl-CoA/long-chain acyl-CoA carboxylase, biotin carboxylase, biotin carboxyl carrier protein: accC (CUROG_02245), accA2 (CUROG_08220); propionyl-CoA/long-chain acyl-CoA carboxylase carboxyl transferase subunit: accD2 (CUROG_08185).
  Glycolate + Oxygen <=> Glyoxylate + Hydrogen peroxide (R00475, EC 1.1.3.15). Catalysed by glycolate dehydrogenase FAD-linked subunit: CUROG_04815.
  Hydrogen peroxide => Oxygen. 2 Hydrogen peroxide <=> Oxygen + 2 H2O (R00009, EC 1.11.1.6). Catalysed by catalase: katA (CUROG_09805).
  Glycine => L-Serine. 5,10-Methylenetetrahydrofolate + Glycine + H2O <=> Tetrahydrofolate + L-Serine (R00945, EC 2.1.2.1). Catalysed by glycine hydroxymethyltransferase: glyA1 (CUROG_07295).
  Glycine => Ammonia. Glycine + Tetrahydrofolate + NAD+ <=> 5,10-Methylenetetrahydrofolate + Ammonia + CO2 + NADH + H+ (R01221, EC 1.4.1.27). Catalysed by glycine cleavage system P protein (glycine dehydrogenase): gcvP (CUROG_01390); dihydrolipoyl dehydrogenase: lpd (CUROG_09545); glycine cleavage system T protein (aminomethyltransferase): gcvT (CUROG_01395); glycine cleavage system H protein: gcvH (CUROG_01405).
  2-Oxoglutarate + Glyoxylate => 2-Hydroxy-3-oxoadipate. 2-Hydroxy-3-oxoadipate + CO2 <=> 2-Oxoglutarate + Glyoxylate (R00474, EC 2.2.1.5). Catalysed by multifunctional 2-oxoglutarate metabolism enzyme: odhA (CUROG_06915).
  Glycolate => Glyoxylate. Glycolate + Acceptor <=> Glyoxylate + Reduced acceptor (R00476, EC 1.1.99.14). Catalysed by glycolate dehydrogenase FAD-linked subunit: CUROG_04815.
  L-Glutamate => L-Glutamine. ATP + L-Glutamate + Ammonia <=> ADP + Orthophosphate + L-Glutamine (R00253, EC 6.3.1.2). Catalysed by glutamine synthetase: glnA1 (CUROG_03510), glnA2 (CUROG_03605), glnA3 (CUROG_03615).
  Hydroxypyruvate <=> 2-Hydroxy-3-oxopropanoate (R01394, EC 5.3.1.22). Catalysed by hydroxypyruvate isomerase: CUROG_06390.

[Modules complete in this genome]
  Glyoxylate cycle (M00012)
  Glycine cleavage system (M00621)
